A KEGG organism pathway
Organism: Lactobacillus kullabergensis (Prokaryotes > Bacteria > Bacilli > Lactobacillus)
Derived from the reference map by orthology, which does not show that the pathway is active here.
Only part of this genome's gene assignments is listed here.

Reactions
* Rutin => Isoquercitrin. Rutin + H2O <=> Isoquercitrin + beta-L-Rhamnose (R13063, EC 3.2.1.40). Catalysed by alpha-L-rhamnosidase: DKL58_03845.
* Naringin => Naringenin 7-O-beta-D-glucoside. Naringin + H2O <=> Naringenin 7-O-beta-D-glucoside + beta-L-Rhamnose (R13064, EC 3.2.1.40). Catalysed by alpha-L-rhamnosidase: DKL58_03845.

Name of this pathway: Degradation of flavonoids - Lactobacillus kullabergensis
KEGG pathway lkl00946
Class: Metabolism > Biosynthesis of other secondary metabolites
